One subsystem of EMBL GEMs Lysobacter enzymogenes C3, a genome-scale metabolic model of Lysobacter enzymogenes C3: 4 reactions and 3 genes.
The model file names no subsystems; reactions are grouped by the subsystem or pathway that their identifiers have in BiGG, VMH, KEGG or MetaCyc, so a group may be only a fragment of its pathway.

1. 3 4 dihydroxyphenylacetate 2 3 dioxygenase, EC 1.13.11.15
   O2 + 3-4-Dihydroxyphenylacetate → H+ + 2-Hydroxy-5-carboxymethylmuconate-Semialdehyde  (cytosol)

2. 4 carboxy 2 hydroxymuconate 6 semialdehyde dehydrogenase, EC 1.2.1.60
   H2O + NAD+ + 2-Hydroxy-5-carboxymethylmuconate-Semialdehyde → 2 H+ + NADH + 5-Carboxymethyl-2-hydroxymuconate  (cytosol)
   Genes: WP_057947722.1

3. 5 carboxymethyl 2 hydroxymuconate delta isomerase, EC 5.3.3.10
   5-Carboxymethyl-2-hydroxymuconate → 5-Carboxy-2-oxohept-3-enedioate  (cytosol)
   Genes: WP_057947675.1

4. 5 carboxy 2 oxohept 3 enedioate decarboxylation
   H+ + 5-Carboxy-2-oxohept-3-enedioate → CO2 + 2-Hydroxyhepta-2-4-dienedioate  (cytosol)
   Genes: WP_057946454.1

Subsystem: 4 hydroxyphenylacetate catabolism